A KEGG organism pathway
Organism: Yersinia rohdei (Prokaryotes > Bacteria > Enterobacteria > Yersinia)
The steps and any description are KEGG's general ones. This genome's genes are matched to them by orthology.

## Reaction sequence 1 (genes listed for only part of it)
Step 1: D-Glyceraldehyde 3-phosphate + Pyruvate <=> 1-Deoxy-D-xylulose 5-phosphate. Pyruvate + D-Glyceraldehyde 3-phosphate <=> 1-Deoxy-D-xylulose 5-phosphate + CO2 (R05636, EC 2.2.1.7). Catalysed by 1-deoxy-D-xylulose-5-phosphate synthase: dxs (CH64_3559).
Step 2: 1-Deoxy-D-xylulose 5-phosphate => 2-C-Methyl-D-erythritol 4-phosphate. 2-C-Methyl-D-erythritol 4-phosphate + NADP+ <=> 1-Deoxy-D-xylulose 5-phosphate + NADPH + H+ (R05688, EC 1.1.1.267). Catalysed by 1-deoxy-D-xylulose-5-phosphate reductoisomerase: dxr (CH64_1669).
Step 3: 2-C-Methyl-D-erythritol 4-phosphate => 4-(Cytidine 5'-diphospho)-2-C-methyl-D-erythritol. 2-C-Methyl-D-erythritol 4-phosphate + CTP <=> 4-(Cytidine 5'-diphospho)-2-C-methyl-D-erythritol + Diphosphate (R05633, EC 2.7.7.60). Catalysed by 2-C-methyl-D-erythritol 4-phosphate cytidylyltransferase: ispD (CH64_3383).
Step 4: 4-(Cytidine 5'-diphospho)-2-C-methyl-D-erythritol => 2-Phospho-4-(cytidine 5'-diphospho)-2-C-methyl-D-erythritol. 4-(Cytidine 5'-diphospho)-2-C-methyl-D-erythritol + ATP <=> 2-Phospho-4-(cytidine 5'-diphospho)-2-C-methyl-D-erythritol + ADP (R05634, EC 2.7.1.148). Catalysed by 4-diphosphocytidyl-2-C-methyl-D-erythritol kinase: ispE (CH64_369).
Step 5: 2-Phospho-4-(cytidine 5'-diphospho)-2-C-methyl-D-erythritol => 2-C-Methyl-D-erythritol 2,4-cyclodiphosphate. 2-Phospho-4-(cytidine 5'-diphospho)-2-C-methyl-D-erythritol <=> 2-C-Methyl-D-erythritol 2,4-cyclodiphosphate + CMP (R05637, EC 4.6.1.12). Catalysed by 2-C-methyl-D-erythritol 2,4-cyclodiphosphate synthase: ispF (CH64_3384).
Step 6: 2-C-Methyl-D-erythritol 2,4-cyclodiphosphate => 1-Hydroxy-2-methyl-2-butenyl 4-diphosphate. 2-C-Methyl-D-erythritol 2,4-cyclodiphosphate + 2 Reduced ferredoxin <=> 1-Hydroxy-2-methyl-2-butenyl 4-diphosphate + H2O + 2 Oxidized ferredoxin (R08689, EC 1.17.7.1). Catalysed by (E)-4-hydroxy-3-methylbut-2-enyl-diphosphate synthase: ispG (CH64_1462). Alternatively: 1-Hydroxy-2-methyl-2-butenyl 4-diphosphate + H2O + Oxidized flavodoxin <=> 2-C-Methyl-D-erythritol 2,4-cyclodiphosphate + Reduced flavodoxin (R10859, EC 1.17.7.3). Catalysed by (E)-4-hydroxy-3-methylbut-2-enyl-diphosphate synthase: ispG.
Step 7: 1-Hydroxy-2-methyl-2-butenyl 4-diphosphate => Isopentenyl diphosphate. 1-Hydroxy-2-methyl-2-butenyl 4-diphosphate + 2 Reduced ferredoxin + 2 H+ <=> Isopentenyl diphosphate + 2 Oxidized ferredoxin + H2O (R05884, EC 1.17.7.4). Catalysed by 4-hydroxy-3-methylbut-2-en-1-yl diphosphate reductase: ispH (CH64_3240).
Step 8: Isopentenyl diphosphate <=> Dimethylallyl diphosphate. Reaction R01123. No gene is listed for this step.

## Reaction sequence 2 (genes listed for only part of it)
Step 1: Dimethylallyl diphosphate + Isopentenyl diphosphate => Geranyl diphosphate. Dimethylallyl diphosphate + Isopentenyl diphosphate <=> Diphosphate + Geranyl diphosphate (R01658, EC 2.5.1.1). Catalysed by farnesyl diphosphate synthase: CH64_3560.
Step 2: Geranyl diphosphate + Isopentenyl diphosphate => trans,trans-Farnesyl diphosphate. Geranyl diphosphate + Isopentenyl diphosphate <=> Diphosphate + trans,trans-Farnesyl diphosphate (R02003, EC 2.5.1.10). Catalysed by farnesyl diphosphate synthase: CH64_3560.
Step 3: trans,trans-Farnesyl diphosphate + Isopentenyl diphosphate => Geranylgeranyl diphosphate. Reaction R02061. No gene is listed for this step.

## Further reactions
trans-Anhydromevalonate 5-phosphate => Isopentenyl phosphate. trans-Anhydromevalonate 5-phosphate <=> Isopentenyl phosphate + CO2 (R12895, EC 4.1.1.126). Catalysed by flavin prenyltransferase: CH64_1226.
1-Hydroxy-2-methyl-2-butenyl 4-diphosphate => Dimethylallyl diphosphate. Dimethylallyl diphosphate + 2 Oxidized ferredoxin + H2O <=> 1-Hydroxy-2-methyl-2-butenyl 4-diphosphate + 2 Reduced ferredoxin + 2 H+ (R08210, EC 1.17.7.4). Catalysed by 4-hydroxy-3-methylbut-2-en-1-yl diphosphate reductase: ispH.
trans,trans-Farnesyl diphosphate => di-trans,poly-cis-Undecaprenyl diphosphate. trans,trans-Farnesyl diphosphate + 8 Isopentenyl diphosphate <=> di-trans,poly-cis-Undecaprenyl diphosphate + 8 Diphosphate (R06447, EC 2.5.1.31). Catalysed by undecaprenyl diphosphate synthase: uppS (CH64_1668).
trans,trans-Farnesyl diphosphate => all-trans-Octaprenyl diphosphate. trans,trans-Farnesyl diphosphate + 5 Isopentenyl diphosphate <=> all-trans-Octaprenyl diphosphate + 5 Diphosphate (R09248, EC 2.5.1.90). Catalysed by octaprenyl-diphosphate synthase: CH64_3045.

Name of this pathway: Terpenoid backbone biosynthesis - Yersinia rohdei
KEGG pathway yro00900
Class: Metabolism > Metabolism of terpenoids and polyketides
